MapMan bin: Multi-process regulation > G-protein-dependent signalling
Species: Cardamine hirsuta
Database: MapMan bin assignment (PLAZA 5.0)
Identifier: 27.9
Parent bin: Multi-process regulation
Child terms with annotated genes: Multi-process regulation > G-protein-dependent signalling > G-protein coupled receptor (GPCR) (1); Multi-process regulation > G-protein-dependent signalling > heterotrimeric G-protein complex (8); Multi-process regulation > G-protein-dependent signalling > G-protein signalling regulator (RGS1) (1)

Multi-process regulation > G-protein-dependent signalling > G-protein coupled receptor (GPCR) (1):
CARHR037890

Multi-process regulation > G-protein-dependent signalling > heterotrimeric G-protein complex (8):
CARHR031270 CARHR098880 CARHR115230 CARHR192170 CARHR242280 CARHR242380 CARHR291560 CARHR293100

Multi-process regulation > G-protein-dependent signalling > G-protein signalling regulator (RGS1) (1):
CARHR147090
